Organism: Brevundimonas basaltis. Proteins placed by automatic annotation (unreviewed entries).

Sub-pathway: (S)-tetrahydrodipicolinate from L-aspartate
Step 1 of 4: aspartate kinase (EC 2.7.2.4). Genes: HNQ67_001006 (A0A7W8MGS8)
  L-aspartate + ATP = 4-phospho-L-aspartate + ADP [RHEA:23776]
Step 2 of 4: aspartate-semialdehyde dehydrogenase (EC 1.2.1.11). Genes: asd (HNQ67_001451, A0A7W8HXY1)
  L-aspartate 4-semialdehyde + phosphate + NADP(+) = 4-phospho-L-aspartate + NADPH + H(+) [RHEA:24284]
Step 3 of 4: 4-hydroxy-tetrahydrodipicolinate synthase (EC 4.3.3.7). Genes: dapA (HNQ67_000522, A0A7W8HW84)
  L-aspartate 4-semialdehyde + pyruvate = (2S,4S)-4-hydroxy-2,3,4,5-tetrahydrodipicolinate + H2O + H(+) [RHEA:34171]
Step 4 of 4: 4-hydroxy-tetrahydrodipicolinate reductase (EC 1.17.1.8). Genes: dapB (HNQ67_001244, A0A7W8HZA4)
  (S)-2,3,4,5-tetrahydrodipicolinate + NAD(+) + H2O = (2S,4S)-4-hydroxy-2,3,4,5-tetrahydrodipicolinate + NADH + H(+) [RHEA:35323]
  (S)-2,3,4,5-tetrahydrodipicolinate + NADP(+) + H2O = (2S,4S)-4-hydroxy-2,3,4,5-tetrahydrodipicolinate + NADPH + H(+) [RHEA:35331]

Sub-pathway: LL-2,6-diaminopimelate from (S)-tetrahydrodipicolinate (succinylase route)
Step 1 of 3: 2,3,4,5-tetrahydropyridine-2,6-dicarboxylate N-succinyltransferase (EC 2.3.1.117). Genes: dapD (HNQ67_000905, A0A7W8MGX0)
  (S)-2,3,4,5-tetrahydrodipicolinate + succinyl-CoA + H2O = (S)-2-succinylamino-6-oxoheptanedioate + CoA [RHEA:17325]
Step 3 of 3: succinyl-diaminopimelate desuccinylase (EC 3.5.1.18). Genes: dapE (HNQ67_002543, A0A7W8I013)
  N-succinyl-(2S,6S)-2,6-diaminopimelate + H2O = (2S,6S)-2,6-diaminopimelate + succinate [RHEA:22608]

Sub-pathway: DL-2,6-diaminopimelate from LL-2,6-diaminopimelate
Step 1 of 1: diaminopimelate epimerase (EC 5.1.1.7). Genes: dapF (HNQ67_001107, A0A7W8HYT9)
  (2S,6S)-2,6-diaminopimelate = meso-2,6-diaminopimelate [RHEA:15393]

Sub-pathway: L-lysine from DL-2,6-diaminopimelate
Step 1 of 1: diaminopimelate decarboxylase (EC 4.1.1.20). Genes: lysA (HNQ67_000912, A0A7W8HYH3)
  meso-2,6-diaminopimelate + H(+) = L-lysine + CO2 [RHEA:15101]

Pathway: L-lysine biosynthesis via DAP pathway (amino-acid biosynthesis) in Brevundimonas basaltis.
